One subsystem of AGORA2 Peptoniphilus obesi ph1, a genome-scale metabolic model of Peptoniphilus obesi ph1, version 2.01: 10 reactions and 7 genes.
Reactions are grouped by the subsystem they have in other AGORA2 strains.

1. O-Acetyl-L-homoserine acetate-lyase, EC 2.5.1.49
   O-Acetyl-L-homoserine + Reduced thioredoxin + thiosulfate(2-) <-> Acetate + H+ + L-homocysteine + Sulfite + Oxidized thioredoxin  (cytoplasm)
   Genes: HGPB_RS02135

2. L-methionine-S-oxide reductase, reversible, EC 1.8.4.13, 1.8.4.14
   L-Methionine Sulfoxide + Reduced thioredoxin <-> H2O + L-methionine + Oxidized thioredoxin  (cytoplasm)
   Genes: HGPB_RS04270

3. Methionine Adenosyltransferase, EC 2.5.1.6
   ATP + H2O + L-methionine -> S-Adenosyl-L-methionine + phosphate + Diphosphate  (cytoplasm)
   Genes: HGPB_RS01780

4. Cysteine Desulfhydrase, EC 4.4.1.1
   L-cysteine + H2O -> Hydrogen sulfide + Ammonium + Pyruvate  (cytoplasm)
   Genes: HGPB_RS02680

5. O-acetylhomoserine (thiol)-lyase, EC 2.5.1.49
   O-Acetyl-L-homoserine + Hydrogen sulfide -> Acetate + H+ + L-homocysteine  (cytoplasm)
   Genes: HGPB_RS02135

6. O-succinylhomoserine lyase (H2S), irreversible, EC 4.2.99.9
   Hydrogen sulfide + O-Succinyl-L-homoserine -> H+ + L-homocysteine + Succinate  (cytoplasm)
   Genes: HGPB_RS02135

7. cystathionine b-lyase, EC 4.4.1.8
   L-cystathionine + H2O -> L-homocysteine + Ammonium + Pyruvate  (cytoplasm)
   Genes: HGPB_RS02680

8. homoserine O-succinyltransferase, EC 2.3.1.46
   L-homoserine + Succinyl-CoA -> CoA + O-Succinyl-L-homoserine  (cytoplasm)
   Genes: HGPB_RS02130

9. ribosylhomocysteinase, EC 4.4.1.21
   H2O + S-Ribosyl-L-homocysteine -> L-homocysteine + D-ribose  (cytoplasm)

10. L-Serine Ammonia-Lyase Ec:4.3.1.17
   L-serine -> Ammonium + Pyruvate  (cytoplasm)
   Genes: HGPB_RS03555 and HGPB_RS03550

Genes: HGPB_RS02135, HGPB_RS02680, HGPB_RS02130, HGPB_RS01780, HGPB_RS04270, HGPB_RS03555, HGPB_RS03550

Subsystem: Methionine and cysteine metabolism